Folate transport and metabolism - Betaproteobacteria bacterium GR16-43
KEGG pathway beba04981
Organism: Betaproteobacteria bacterium GR16-43 (Prokaryotes > Bacteria > Betaproteobacteria > unclassified Betaproteobacteria)
Derived from the reference map by orthology, which does not show that the pathway is active here.
Class: Organismal Systems > Digestive system

## Genes
* BWI17_20170: dihydrofolate reductase [K00287; EC 1.5.1.3]
* glyA (BWI17_13845): serine hydroxymethyltransferase [K00600; EC 2.1.2.1]
* glyA (BWI17_18905): serine hydroxymethyltransferase [K00600; EC 2.1.2.1]
* BWI17_20165: thymidylate synthase [K00560; EC 2.1.1.45]
* BWI17_07820: methionine synthase [K00548; EC 2.1.1.13]
